# Photosynthesis > photophosphorylation > cytochrome b6/f complex > assembly > CCB cytochrome b6 maturation system (system IV) > assembly factor (CCB3)

Organism: Carica papaya
Source: MapMan bin assignment (PLAZA 5.0)

Genes assigned to this bin (1):
- Cpa.g.sc51.44

Identifier: 1.1.2.9.1.3
Parent bin: Photosynthesis > photophosphorylation > cytochrome b6/f complex > assembly > CCB cytochrome b6 maturation system (system IV)
